L-lysine biosynthesis via DAP pathway in Rhodothalassium salexigens DSM 2132

Class: Amino-acid biosynthesis. Proteins placed by automatic annotation (unreviewed entries).

Sub-pathway: (S)-tetrahydrodipicolinate from L-aspartate
Step 1 of 4: aspartate kinase (EC 2.7.2.4). Genes: EV659_104246 (A0A4R2PKS4)
  L-aspartate + ATP = 4-phospho-L-aspartate + ADP [RHEA:23776]
Step 2 of 4: aspartate-semialdehyde dehydrogenase (EC 1.2.1.11). Genes: asd (EV659_10314, A0A4R2PMZ5)
  L-aspartate 4-semialdehyde + phosphate + NADP(+) = 4-phospho-L-aspartate + NADPH + H(+) [RHEA:24284]
Step 3 of 4: 4-hydroxy-tetrahydrodipicolinate synthase (EC 4.3.3.7). Genes: dapA (EV659_101357, A0A4R2PRF2)
  L-aspartate 4-semialdehyde + pyruvate = (2S,4S)-4-hydroxy-2,3,4,5-tetrahydrodipicolinate + H2O + H(+) [RHEA:34171]
Step 4 of 4: 4-hydroxy-tetrahydrodipicolinate reductase (EC 1.17.1.8). Genes: dapB (EV659_10376, A0A4R2PKS9)
  (S)-2,3,4,5-tetrahydrodipicolinate + NADP(+) + H2O = (2S,4S)-4-hydroxy-2,3,4,5-tetrahydrodipicolinate + NADPH + H(+) [RHEA:35331]
  (S)-2,3,4,5-tetrahydrodipicolinate + NAD(+) + H2O = (2S,4S)-4-hydroxy-2,3,4,5-tetrahydrodipicolinate + NADH + H(+) [RHEA:35323]

Sub-pathway: LL-2,6-diaminopimelate from (S)-tetrahydrodipicolinate (succinylase route)
Step 1 of 3: 2,3,4,5-tetrahydropyridine-2,6-dicarboxylate N-succinyltransferase (EC 2.3.1.117). Genes: dapD (EV659_103195, A0A4V2SPT0)
  (S)-2,3,4,5-tetrahydrodipicolinate + succinyl-CoA + H2O = (S)-2-succinylamino-6-oxoheptanedioate + CoA [RHEA:17325]
Step 3 of 3: succinyl-diaminopimelate desuccinylase (EC 3.5.1.18). Genes: dapE (EV659_103194, A0A4R2PQD5)
  N-succinyl-(2S,6S)-2,6-diaminopimelate + H2O = (2S,6S)-2,6-diaminopimelate + succinate [RHEA:22608]

Sub-pathway: DL-2,6-diaminopimelate from LL-2,6-diaminopimelate
Step 1 of 1: diaminopimelate epimerase (EC 5.1.1.7). Genes: dapF (EV659_10385, A0A4R2PN64)
  (2S,6S)-2,6-diaminopimelate = meso-2,6-diaminopimelate [RHEA:15393]

Sub-pathway: L-lysine from DL-2,6-diaminopimelate
Step 1 of 1: diaminopimelate decarboxylase (EC 4.1.1.20). Genes: lysA (EV659_103354, A0A4R2PLH4)
  meso-2,6-diaminopimelate + H(+) = L-lysine + CO2 [RHEA:15101]
